TRNA-queuosine biosynthesis in Bordetella genomosp. 2

Class: tRNA modification. Proteins placed by automatic annotation (unreviewed entries).

Member: preQ1 synthase (EC 1.7.1.13). Genes: queF (CAL24_15100, A0A261VQR7)
  7-aminomethyl-7-carbaguanine + 2 NADP(+) = 7-cyano-7-carbaguanine + 2 NADPH + 3 H(+) [RHEA:13409]
Member: S-adenosylmethionine:tRNA ribosyltransferase-isomerase (EC 2.4.99.17). Genes: queA (CAL24_17230, A0A261VHQ1)
  7-aminomethyl-7-carbaguanosine(34) in tRNA + S-adenosyl-L-methionine = epoxyqueuosine(34) in tRNA + adenine + L-methionine + 2 H(+) [RHEA:32155]
Member: epoxyqueuosine reductase (EC 1.17.99.6). Genes: queH (CAL24_07295, A0A261W016)
  epoxyqueuosine(34) in tRNA + AH2 = queuosine(34) in tRNA + A + H2O [RHEA:32159]
